Organism: Mus musculus (translated from human by orthology)
Modification: phosphorylation
Evidence: text mining, prediction, high-throughput screens or automatic expansion of pathway diagrams; not curated as such by hand; the effect may be indirect

Proteins and sites reported downstream:
Ctnnb1: Ser45 [REACH, RLIMS-P, Sparser; PMID 12000790, 27768599]

Upstream protein: Axin1